Gut microbiome atlas model msp_0920: Glycerolipid metabolism
Organism: unclassified Prevotellaceae (metagenomic species pangenome msp_0920)
9 reactions.
The model file names no subsystems; reactions are grouped by the subsystem or pathway that their identifiers have in BiGG, VMH, KEGG or MetaCyc, so a group may be only a fragment of its pathway.

1. Glycerol:NAD+ oxidoreductase (rxn00763), EC 1.1.1.1, 1.1.1.2, 1.1.1.21, 1.1.1.72
   NADH + H+ + D-Glyceraldehyde => NAD + Glycerol  (cytosol)

2. ATP:glycerol 3-phosphotransferase (rxn00615), EC 2.7.1.30
   ATP + Glycerol => ADP + Glycerol-3-phosphate  (cytosol)

3. Glycerol:NADP+ oxidoreductase (rxn00765), EC 1.1.1.1, 1.1.1.2, 1.1.1.21, 1.1.1.72
   NADPH + H+ + D-Glyceraldehyde => NADP + Glycerol  (cytosol)

4. 1-acylglycerol-3-phosphate O-acyltransferase (rxn06140), EC 2.3.1.51
   1-Acyl-sn-glycerol 3-phosphate + Acyl-CoA => CoA + 1,2-diacyl-sn-glycerol 3-phosphate  (cytosol)

5. Phosphatidylglycerol:membrane-derived-oligosaccharide-D-glucose (rxn06850), EC 2.7.8.20
   Phosphatidylglycerol + Diglucosyl-diacylglycerol <=> 1,2-Diacyl-sn-glycerol + Glycerophosphoglycoglycerolipid  (cytosol)

6. ATP:1,2-diacylglycerol 3-phosphotransferase (rxn06139), EC 2.7.1.107
   ATP + 1,2-Diacyl-sn-glycerol => ADP + 1,2-diacyl-sn-glycerol 3-phosphate  (cytosol)

7. 1,2-Diacyl-sn-glycerol acylhydrolase (rxn06217), EC 3.1.1.3, 3.1.1.79
   H2O + 1,2-Diacyl-sn-glycerol => Carboxylic acid + H+ + Glyceride  (cytosol)

8. UDP-sulfoquinovose:diacylglycerol alpha-D-sulfoquinovosyltransferase (rxn07172), EC 2.4.1.-
   UDP-6-sulfoquinovose + 1,2-Diacyl-sn-glycerol <=> UDP + SQDG  (cytosol)

9. Digalactosyl-diacylglycerol galactohydrolase (rxn11609), EC 3.2.1.22
   H2O + DGDG => Galactose + MGDG  (cytosol)